Organism: Physcomitrella patens

Inferred computationally, by protein orthology, from the curated rice pathway; names of forms and residue numbers follow that pathway's proteins.

Steps (the source gives no order):

(1) IAA efflux into nucleus
PIN/IAA [cytosol] -> IAA [nucleoplasm]
Where:
  PIN/IAA = complex of Homologues of PIN 1 (LOC_OS02G50960), IAA
  Homologues of PIN 1 (LOC_OS02G50960) = any of LOC112276308, LOC112287491, LOC112276099
  IAA = indole-3-acetic acid

(2) ROP activation
ROP-GDP (LOC_Os02g02840-GDP) -> ROP-GTP (LOC_Os02g02840-GTP)
Compartment: cytosol
Activators (+): Homologues of SPK1 like (LOC_Os03g21080)
Where:
  ROP-GDP (LOC_Os02g02840-GDP) = complex of Homologues of ROP 6 like (LOC_Os02g02840), GDP
  Homologues of ROP 6 like (LOC_Os02g02840) = any of LOC112291224, LOC112279094, LOC112289166
  ROP-GTP (LOC_Os02g02840-GTP) = complex of Homologues of ROP 6 like (LOC_Os02g02840), GTP
  Homologues of SPK1 like (LOC_Os03g21080) = any of LOC112287577, LOC112281128, LOC112292057, LOC112279936, LOC112279271, LOC112286556

(3) Ubiquitination and degradation of AUX/IAA
Inputs: TIR1-IAA-AUX/IAA complex
Compartment: nucleoplasm
Where:
  TIR1-IAA-AUX/IAA complex = complex of Ghost homologue of AUX/IAA protein, Homologues of TIR1, IAA
  Homologues of TIR1 = any of LOC112275914, LOC112273127, LOC112275878

(4) Clathrin-mediated endocytosis of PIN protein
Homologues of PIN 1 (LOC_OS02G50960) [plasma membrane] -> Homologues of PIN 1 (LOC_OS02G50960) [endosome]

Members (15): LOC112273127, LOC112275878, LOC112275914, LOC112276099, LOC112276308, LOC112279094, LOC112279271, LOC112279936, LOC112281128, LOC112286556, LOC112287491, LOC112287577, LOC112289166, LOC112291224, LOC112292057

Pathway: Auxin signalling
Plant Reactome R-PPA-5608118; GO: auxin-activated signaling pathway (GO:0009734)

Parent pathway: Hormone signaling, transport, and metabolism; Regulation of seed size